Carbohydrate-active enzymes of one genome, by CAZy family (locus or protein name [GenBank protein]).
Glycoside Hydrolases (GH) in 69 proteins; GlycosylTransferases (GT) in 48 proteins; Polysaccharide Lyases (PL) in 1 proteins; Carbohydrate Esterases (CE) in 5 proteins; Carbohydrate-Binding Modules (CBM) in 13 proteins

GH1
  TRKP067_0572 [BBE65257.1]
  TRKP067_1315 [BBE66000.1]
  TRKP067_3338 [BBE68023.1]
  TRKP067_0760 [BBE65445.1]
  TRKP067_0484 [BBE65169.1]
  TRKP067_1068 [BBE65753.1]
  TRKP067_2089 [BBE66774.1]
  TRKP067_0778 [BBE65463.1]
GH2
  TRKP067_2778 [BBE67463.1]
  TRKP067_2476 [BBE67161.1]
GH3
  TRKP067_1323 [BBE66008.1]
  TRKP067_3056 [BBE67741.1]
GH4
  TRKP067_2388 [BBE67073.1]
  TRKP067_2878 [BBE67563.1]
  TRKP067_4544 [BBE69229.1]
  TRKP067_5187 [BBE69872.1]
  TRKP067_5114 [BBE69799.1]
  TRKP067_4404 [BBE69089.1]
  TRKP067_2792 [BBE67477.1]
GH5+CBM35
  TRKP067_0759 [BBE65444.1]
GH8
  TRKP067_5323 [BBE70008.1]
  TRKP067_5315 [BBE70000.1]
GH13
  TRKP067_4402 [BBE69087.1]
  TRKP067_5268 [BBE69953.1]
  TRKP067_1520 [BBE66205.1]
  TRKP067_2220 [BBE66905.1]
GH18
  TRKP067_2912 [BBE67597.1]
GH19
  TRKP067_0941 [BBE65626.1]
GH23
  TRKP067_4213 [BBE68898.1]
  TRKP067_0986 [BBE65671.1]
  TRKP067_4607 [BBE69292.1]
  TRKP067_1707 [BBE66392.1]
  TRKP067_0428 [BBE65113.1]
GH23+CBM50+CBM50
  TRKP067_3979 [BBE68664.1]
GH24
  TRKP067_2960 [BBE67645.1]
  TRKP067_1589 [BBE66274.1]
GH31
  TRKP067_5185 [BBE69870.1]
  TRKP067_3333 [BBE68018.1]
GH32
  TRKP067_3680 [BBE68365.1]
  TRKP067_0559 [BBE65244.1]
GH36
  TRKP067_4828 [BBE69513.1]
GH37
  TRKP067_1709 [BBE66394.1]
  TRKP067_5338 [BBE70023.1]
GH42
  TRKP067_4441 [BBE69126.1]
  TRKP067_3762 [BBE68447.1]
GH43
  TRKP067_4095 [BBE68780.1]
GH43+CBM91
  TRKP067_0398 [BBE65083.1]
  TRKP067_4342 [BBE69027.1]
GH53
  TRKP067_3763 [BBE68448.1]
GH77
  TRKP067_0035 [BBE64720.1]
GH78
  TRKP067_2168 [BBE66853.1]
  TRKP067_2237 [BBE66922.1]
GH102
  TRKP067_0658 [BBE65343.1]
GH103
  TRKP067_0796 [BBE65481.1]
GH105
  TRKP067_1549 [BBE66234.1]
GH108
  TRKP067_2597 [BBE67282.1]
GH186
  TRKP067_3097 [BBE67782.1]
  TRKP067_2107 [BBE66792.1]
GHnc
  TRKP067_5269 [BBE69954.1]
  TRKP067_p0085 [BBE70170.1]
  TRKP067_1474 [BBE66159.1]
  TRKP067_2748 (fragment) [BBE67433.1]
  TRKP067_2747 (fragment) [BBE67432.1]
  TRKP067_3065 [BBE67750.1]
GT2
  TRKP067_5232 [BBE69917.1]
  TRKP067_1409 [BBE66094.1]
  TRKP067_5375 [BBE70060.1]
  TRKP067_3096 [BBE67781.1]
  TRKP067_1413 [BBE66098.1]
  TRKP067_5230 [BBE69915.1]
  TRKP067_5321 [BBE70006.1]
  TRKP067_5310 [BBE69995.1]
  TRKP067_4533 [BBE69218.1]
  TRKP067_2772 [BBE67457.1]
  TRKP067_5245 [BBE69930.1]
GT4
  TRKP067_1410 (fragment) [BBE66095.1]
  TRKP067_1390 [BBE66075.1]
  TRKP067_1389 [BBE66074.1]
  TRKP067_5234 [BBE69919.1]
  TRKP067_1412 (fragment) [BBE66097.1]
  TRKP067_3178 [BBE67863.1]
  TRKP067_5233 [BBE69918.1]
GT4+GT2
  TRKP067_4346 [BBE69031.1]
GT5
  TRKP067_0027 [BBE64712.1]
GT9
  TRKP067_5235 [BBE69920.1]
  TRKP067_5237 [BBE69922.1]
  TRKP067_2934 [BBE67619.1]
  TRKP067_5240 [BBE69925.1]
  TRKP067_5241 (fragment) [BBE69926.1]
GT19
  TRKP067_4005 [BBE68690.1]
GT20
  TRKP067_1546 [BBE66231.1]
GT26
  TRKP067_4741 [BBE69426.1]
GT28
  TRKP067_4115 [BBE68800.1]
GT30
  TRKP067_5231 [BBE69916.1]
GT35
  TRKP067_0028 [BBE64713.1]
  TRKP067_3168 [BBE67853.1]
  TRKP067_0034 [BBE64719.1]
GT51
  TRKP067_4038 [BBE68723.1]
  TRKP067_0209 [BBE64894.1]
  TRKP067_0055 [BBE64740.1]
  TRKP067_1019 [BBE65704.1]
GT56
  TRKP067_4743 [BBE69428.1]
GT73
  TRKP067_5239 [BBE69924.1]
GT83
  TRKP067_5378 [BBE70063.1]
GT111+GT8
  TRKP067_1407 [BBE66092.1]
GT119
  TRKP067_4116 [BBE68801.1]
  TRKP067_3512 [BBE68197.1]
GT120
  TRKP067_4742 [BBE69427.1]
GT121
  TRKP067_5238 [BBE69923.1]
GTnc
  TRKP067_1391 [BBE66076.1]
PL22
  TRKP067_0552 [BBE65237.1]
CE4
  TRKP067_2276 [BBE66961.1]
CE4+GH153
  TRKP067_4532 [BBE69217.1]
CE8
  TRKP067_3398 [BBE68083.1]
CE9
  TRKP067_3486 [BBE68171.1]
CE11
  TRKP067_4109 [BBE68794.1]
CBM34+GH13
  TRKP067_3854 [BBE68539.1]
CBM41+CBM48+GH13
  TRKP067_4043 [BBE68728.1]
CBM48+GH13
  TRKP067_0025 [BBE64710.1]
  TRKP067_0024 [BBE64709.1]
CBM50
  TRKP067_2340 [BBE67025.1]
  TRKP067_0502 [BBE65187.1]
  TRKP067_1636 [BBE66321.1]
  TRKP067_0725 [BBE65410.1]

This is Klebsiella pneumoniae KP67.